Pyrimidine synthesis in Citrobacter freundii ERR2221339
Subsystem of AGORA2 Citrobacter freundii ERR2221339, a genome-scale metabolic model of Citrobacter freundii ERR2221339, version 2.01. It holds 23 reactions and 20 genes.

1. Carbamoyl-Phosphate Synthase (Glutamine-Hydrolysing), EC 6.3.5.5
   2 ATP + L-glutamine + H2O + Bicarbonate -> 2 ADP + Carbamoyl phosphate + L-glutamate + 2 H+ + phosphate  (cytosol)
   Genes: ERR2221339.contigs.RAST.CDS.4101 and ERR2221339.contigs.RAST.CDS.4100

2. aspartate carbamoyltransferase, EC 2.1.3.2
   L-aspartate + Carbamoyl phosphate -> N-Carbamoyl-L-aspartate + H+ + phosphate  (cytosol)
   Genes: ERR2221339.contigs.RAST.CDS.3901 or ERR2221339.contigs.RAST.CDS.3900

3. Dihydroorotase, EC 3.5.2.3
   (S)-dihydroorotate + H2O <-> N-Carbamoyl-L-aspartate + H+  (cytosol)
   Genes: ERR2221339.contigs.RAST.CDS.3442

4. CTP Synthase (Glutamine), EC 6.3.4.2
   ATP + L-glutamine + H2O + UTP -> ADP + CTP + L-glutamate + 2 H+ + phosphate  (cytosol)
   Genes: ERR2221339.contigs.RAST.CDS.2466 or ERR2221339.contigs.RAST.CDS.927

5. dihydoorotic acid dehydrogenase (quinone8), EC 1.3.5.2
   (S)-dihydroorotate + Ubiquinone-8 -> Orotate + Ubiquinol-8  (cytosol)
   Genes: ERR2221339.contigs.RAST.CDS.3633

6. Orotidine-5-phosphate pyrophosphate phosphoribosyltransferase, EC 2.4.2.10
   Orotate + 5-Phospho-alpha-D-ribose 1-diphosphate -> Orotidine 5-phosphate + Diphosphate  (cytosol)
   Genes: ERR2221339.contigs.RAST.CDS.1903

7. Orotidine-5-Phosphate Decarboxylase, EC 4.1.1.23
   H+ + Orotidine 5-phosphate -> CO2 + UMP  (cytosol)
   Genes: ERR2221339.contigs.RAST.CDS.4504

8. dihydroorotic acid (menaquinone-8), EC 1.3.5.2
   (S)-dihydroorotate + Menaquinone 8 -> Menaquinol 8 + Orotate  (cytosol)
   Genes: ERR2221339.contigs.RAST.CDS.3633

9. Uridine Kinase (ATP:Uridine), EC 2.7.1.213, 2.7.1.48
   ATP + Uridine -> ADP + H+ + UMP  (cytosol)
   Genes: ERR2221339.contigs.RAST.CDS.3730

10. cytidine kinase (dCTP:Cytidine), EC 2.7.1.48
   Cytidine + dCTP -> CMP + dCDP + H+  (cytosol)
   Genes: ERR2221339.contigs.RAST.CDS.3730

11. cytidine kinase (dUTP:Cytidine), EC 2.7.1.48
   Cytidine + dUTP -> CMP + dUDP + H+  (cytosol)
   Genes: ERR2221339.contigs.RAST.CDS.3730

12. cytidine kinase (dATP:Cytidine), EC 2.7.1.48
   Cytidine + dATP -> CMP + dADP + H+  (cytosol)
   Genes: ERR2221339.contigs.RAST.CDS.3730

13. cytidine kinase (dGTP:Cytidine), EC 2.7.1.48
   Cytidine + dGTP -> CMP + dGDP + H+  (cytosol)
   Genes: ERR2221339.contigs.RAST.CDS.3730

14. cytidine kinase (dTTP:Cytidine), EC 2.7.1.48
   Cytidine + dTTP -> CMP + dTDP + H+  (cytosol)
   Genes: ERR2221339.contigs.RAST.CDS.3730

15. uridine kinase (GTP:Uridine), EC 2.7.1.48
   GTP + Uridine -> GDP + H+ + UMP  (cytosol)
   Genes: ERR2221339.contigs.RAST.CDS.3730

16. uridine kinase (ITP:Uridine), EC 2.7.1.48
   ITP(3-) + Uridine -> H+ + IDP(3-) + UMP  (cytosol)
   Genes: ERR2221339.contigs.RAST.CDS.3730

17. uridine kinase (UTP:Uridine), EC 2.7.1.48
   Uridine + UTP -> H+ + UDP + UMP  (cytosol)
   Genes: ERR2221339.contigs.RAST.CDS.3730

18. uridine kinase (dCTP:Uridine), EC 2.7.1.48
   dCTP + Uridine -> dCDP + H+ + UMP  (cytosol)
   Genes: ERR2221339.contigs.RAST.CDS.3730

19. uridine kinase (dUTP:Uridine), EC 2.7.1.48
   dUTP + Uridine -> dUDP + H+ + UMP  (cytosol)
   Genes: ERR2221339.contigs.RAST.CDS.3730

20. uridine kinase (dATP:Uridine), EC 2.7.1.48
   dATP + Uridine -> dADP + H+ + UMP  (cytosol)
   Genes: ERR2221339.contigs.RAST.CDS.3730

21. uridine kinase (dGTP:Uridine), EC 2.7.1.48
   dGTP + Uridine -> dGDP + H+ + UMP  (cytosol)
   Genes: ERR2221339.contigs.RAST.CDS.3730

22. uridine kinase (dTTP:Uridine), EC 2.7.1.48
   dTTP + Uridine -> dTDP + H+ + UMP  (cytosol)
   Genes: ERR2221339.contigs.RAST.CDS.3730

23. yUMP synthetase, EC 4.2.1.70
   alpha-D-Ribose 5-phosphate + uracil <-> H2O + Pseudouridine 5-phosphate  (cytosol)
   Genes: (ERR2221339.contigs.RAST.CDS.2275 and ERR2221339.contigs.RAST.CDS.3206) or ((ERR2221339.contigs.RAST.CDS.4126 or ERR2221339.contigs.RAST.CDS.1541) and ERR2221339.contigs.RAST.CDS.951 and ERR2221339.contigs.RAST.CDS.3323 and ERR2221339.contigs.RAST.CDS.3467 and ERR2221339.contigs.RAST.CDS.498 and ERR2221339.contigs.RAST.CDS.4519)